Phosphonate and phosphinate metabolism - Metabacillus sediminis
KEGG pathway msee00440
Organism: Metabacillus sediminis (Prokaryotes > Bacteria > Bacilli > Metabacillus)
Genes are placed on KEGG's reference pathway by orthology. The organism may not use every step.
Only part of this genome's gene assignments is listed here.
Class: Metabolism > Metabolism of other amino acids

Reactions
* alpha-D-Ribose 1,2-cyclic phosphate 5-phosphate => D-Ribose 1,5-bisphosphate. alpha-D-Ribose 1,2-cyclic phosphate 5-phosphate + H2O <=> D-Ribose 1,5-bisphosphate (R10205, EC 3.1.4.55). Catalysed by phosphoribosyl 1,2-cyclic phosphate phosphodiesterase: WCV65_03390.
